Organism: Circaetus pectoralis. Proteins placed by automatic annotation (unreviewed entries).

Sub-pathway: dUMP from dCTP (dUTP route)
Step 2 of 2: dUTP diphosphatase (EC 3.6.1.23). Genes: Dut_0 (CIRPEC_R09142, A0A7L3ZIV0)
  dUTP + H2O = dUMP + diphosphate + H(+) [RHEA:10248]

Not placed at a step:
Other members. Genes: Dut_1 (CIRPEC_R10510, A0A7L4AFQ6)

Pathway: dUMP biosynthesis (pyrimidine metabolism) in Circaetus pectoralis.
